Vibrio campbellii LB3

Carbohydrate-active enzymes of this genome, by CAZy family (locus or protein name [GenBank protein]).
Taxonomy ID: 680
Lineage: cellular organisms; Bacteria; Pseudomonadati; Pseudomonadota; Gammaproteobacteria; Vibrionales; Vibrionaceae; Vibrio; Vibrio harveyi group
Glycoside Hydrolases (GH) in 64 proteins; GlycosylTransferases (GT) in 37 proteins; Carbohydrate Esterases (CE) in 3 proteins; Auxiliary Activitys (AA) in 2 proteins; Carbohydrate-Binding Modules (CBM) in 29 proteins

GH1 (2): ACI3L8_23380 [XKK02280.1]; ACI3L8_24090 [XKK02409.1]
GH2 (3): ACI3L8_10780 (EbgA) [XKJ99183.1]; ACI3L8_12800 [XKJ99569.1]; ACI3L8_16835 [XKK02832.1]
GH3 (4): ACI3L8_04675 (NagZ) [XKK01106.1]; ACI3L8_24750 [XKK02539.1]; ACI3L8_24025 [XKK02396.1]; ACI3L8_14615 [XKJ99912.1]
GH4 (3): ACI3L8_11510 [XKJ99322.1]; ACI3L8_09480 [XKJ98958.1]; ACI3L8_24875 [XKK02563.1]
GH8 (1): ACI3L8_03295 (BcsZ) [XKK00866.1]
GH9 (1): ACI3L8_10340 [XKJ99098.1]
GH13 (6): ACI3L8_25080 [XKK02603.1]; ACI3L8_21715 [XKK01957.1]; ACI3L8_25480 [XKK02676.1]; ACI3L8_19280 (AmyS) [XKK03300.1]; ACI3L8_03865 (TreC) [XKK00954.1]; ACI3L8_25290 [XKK02641.1]
GH18 (1): ACI3L8_17870 [XKK03032.1]
GH18+CBM5 (1): ACI3L8_24140 [XKK02419.1]
GH18+CBM73 (1): ACI3L8_19150 [XKK03280.1]
GH19+CBM5 (1): ACI3L8_04270 [XKK01032.1]
GH20 (3): ACI3L8_17560 [XKK02972.1]; ACI3L8_10330 [XKJ99096.1]; ACI3L8_03545 [XKK00912.1]
GH23 (7): ACI3L8_09610 (MltC) [XKJ98964.1]; ACI3L8_23015 [XKK03661.1]; ACI3L8_04620 [XKK01095.1]; ACI3L8_04100 (MltF) [XKK01001.1]; ACI3L8_04645 [XKK01100.1]; ACI3L8_10850 (MltC) [XKJ99197.1]; ACI3L8_01525 [XKK00532.1]
GH23+CBM50+CBM50+CBM50 (1): ACI3L8_11325 [XKJ99287.1]
GH36 (2): ACI3L8_01165 [XKK00461.1]; ACI3L8_12815 [XKJ99572.1]
GH38 (2): ACI3L8_16165 [XKK00207.1]; ACI3L8_25075 [XKK02602.1]
GH63 (2): ACI3L8_23840 (YgjK) [XKK02361.1]; ACI3L8_10760 (YgjK) [XKJ99179.1]
GH73 (1): ACI3L8_03415 (FlgJ) [XKK00888.1]
GH77 (1): ACI3L8_25465 (MalQ) [XKK02673.1]
GH92 (5): ACI3L8_16465 [XKK02761.1]; ACI3L8_16485 [XKK02765.1]; ACI3L8_16470 [XKK02762.1]; ACI3L8_16480 [XKK02764.1]; ACI3L8_16475 [XKK02763.1]
GH94 (2): ACI3L8_14585 [XKJ99906.1]; ACI3L8_10325 [XKJ99095.1]
GH102 (1): ACI3L8_10970 (MltA) [XKJ99219.1]
GH103 (1): ACI3L8_02930 [XKK00796.1]
GH149 (1): ACI3L8_24045 [XKK02400.1]
GHnc (4): ACI3L8_15695 [XKK00120.1]; ACI3L8_02810 [XKK00774.1]; ACI3L8_10090 [XKJ99049.1]; ACI3L8_02840 [XKK00779.1]
GT1 (1): ACI3L8_05470 [XKK01259.1]
GT2 (9): ACI3L8_06110 [XKK01748.1]; ACI3L8_06090 [XKK01377.1]; ACI3L8_06230 [XKK01401.1]; ACI3L8_13010 [XKJ99608.1]; ACI3L8_06210 [XKK01398.1]; ACI3L8_16030 [XKK00184.1]; ACI3L8_00910 [XKK00412.1]; ACI3L8_25005 [XKK02588.1]; ACI3L8_03305 (BcsA) [XKK00868.1]
GT4 (11): ACI3L8_06025 [XKK01364.1]; ACI3L8_15995 [XKK00178.1]; ACI3L8_06100 [XKK01379.1]; ACI3L8_06200 [XKK01396.1]; ACI3L8_21930 [XKK02000.1]; ACI3L8_21945 [XKK02003.1]; ACI3L8_06045 [XKK01368.1]; ACI3L8_16000 [XKK00179.1]; ACI3L8_15990 [XKK00177.1]; ACI3L8_16025 [XKK00183.1]; ACI3L8_06235 [XKK01402.1]
GT5 (1): ACI3L8_02160 (GlgA) [XKK00655.1]
GT9 (2): ACI3L8_06195 (WaaF) [XKK01395.1]; ACI3L8_06225 [XKK01751.1]
GT19 (1): ACI3L8_11280 (LpxB) [XKJ99278.1]
GT28 (1): ACI3L8_05080 (MurG) [XKK01184.1]
GT30 (1): ACI3L8_06205 (WaaA) [XKK01397.1]
GT35 (1): ACI3L8_25460 [XKK02672.1]
GT51 (3): ACI3L8_25475 (MtgA) [XKK02675.1]; ACI3L8_10275 (MrcB) [XKJ99085.1]; ACI3L8_08875 [XKJ98851.1]
GT119 (3): ACI3L8_24490 (RodA) [XKK02488.1]; ACI3L8_05085 (FtsW) [XKK01185.1]; ACI3L8_03815 (RodA) [XKK00944.1]
GT121 (1): ACI3L8_16010 [XKK00180.1]
GT132 (1): ACI3L8_06105 [XKK01380.1]
GTnc (1): ACI3L8_16015 [XKK00181.1]
CE4+CBM12+CBM12 (1): ACI3L8_09460 (CoD) [XKJ98954.1]
CE9 (1): ACI3L8_03175 (NagA) [XKK00842.1]
CE11 (1): ACI3L8_05055 (LpxC) [XKK01179.1]
AA10+CBM5 (2): ACI3L8_23915 [XKK03665.1]; ACI3L8_16300 [XKK00233.1]
CBM5 (3): ACI3L8_25020 [XKK02591.1]; ACI3L8_16215 [XKK00216.1]; ACI3L8_22075 [XKK02028.1]
CBM5+CBM5 (1): ACI3L8_16220 [XKK00217.1]
CBM5+CBM73 (1): ACI3L8_15350 [XKK00052.1]
CBM5+CBM73+GH18 (1): ACI3L8_11115 [XKJ99247.1]
CBM5+GH18+CBM5 (1): ACI3L8_19980 [XKK03429.1]
CBM12 (1): ACI3L8_14560 [XKJ99901.1]
CBM13 (1): ACI3L8_18095 [XKK03074.1]
CBM32 (1): ACI3L8_07540 [XKK01637.1]
CBM34+GH13 (1): ACI3L8_12465 (MalZ) [XKJ99505.1]
CBM41+CBM48+GH13 (1): ACI3L8_25300 (PulA) [XKK02643.1]
CBM48+GH13 (2): ACI3L8_25470 (GlgB) [XKK02674.1]; ACI3L8_25270 (GlgX) [XKK02637.1]
CBM50 (2): ACI3L8_09960 [XKJ99033.1]; ACI3L8_07055 [XKK01550.1]
CBM50+CBM50+CBM50 (1): ACI3L8_08560 [XKJ98792.1]
CBM69 (1): ACI3L8_25285 [XKK02640.1]
CBM73+GH18 (1): ACI3L8_20400 [XKK03505.1]